Organism: Cucumis sativus L.
Source: MapMan bin assignment (PLAZA 5.0)

Proteolytic component ClpP2 (1):
CsaV3_5G003660

Chaperone component ClpX (3):
CsaV3_3G019880, CsaV3_5G027440, CsaV3_5G039370

MapMan bin: Protein homeostasis > proteolysis > serine-type peptidase activities > mitochondrion Clp-type protease complex
Identifier: 19.4.2.8
Parent bin: Protein homeostasis > proteolysis > serine-type peptidase activities
Child terms with annotated genes: Protein homeostasis > proteolysis > serine-type peptidase activities > mitochondrion Clp-type protease complex > proteolytic component ClpP2 (1); Protein homeostasis > proteolysis > serine-type peptidase activities > mitochondrion Clp-type protease complex > chaperone component ClpX (3)
